CDP-diacylglycerol degradation in Mycobacterium liflandii 128FXT

Class: Phospholipid metabolism. Proteins placed by automatic annotation (unreviewed entries).

Sub-pathway: phosphatidate from CDP-diacylglycerol
Step 1 of 1: CDP-diacylglycerol diphosphatase (EC 3.6.1.26). Genes: cdh (MULP_03712, L7VB28)
  a CDP-1,2-diacyl-sn-glycerol + H2O = a 1,2-diacyl-sn-glycero-3-phosphate + CMP + 2 H(+) [RHEA:15221]
